Organism: Lupinus albus
Source: MapMan bin assignment (PLAZA 5.0)

Aminotransferase (4):
Lalb_Chr14g0367091, Lalb_Chr01g0005131, Lalb_Chr19g0134041, Lalb_Chr01g0006631

Homogentisate dioxygenase (1):
Lalb_Chr03g0030841

Maleylacetoacetate isomerase (2):
Lalb_Chr21g0314421 Lalb_Chr21g0314441

Fumarylacetoacetate hydrolase (1):
Lalb_Chr15g0087971

MapMan bin: Amino acid metabolism > degradation > aromatic amino acid > tyrosine
Identifier: 4.2.8.4
Parent bin: Amino acid metabolism > degradation > aromatic amino acid
Child terms with annotated genes: Amino acid metabolism > degradation > aromatic amino acid > tyrosine > tyrosine aminotransferase (TAT) (4); Amino acid metabolism > degradation > aromatic amino acid > tyrosine > homogentisate dioxygenase (1); Amino acid metabolism > degradation > aromatic amino acid > tyrosine > maleylacetoacetate isomerase (2); Amino acid metabolism > degradation > aromatic amino acid > tyrosine > fumarylacetoacetate hydrolase (FAH) (1)
